Lipoprotein biosynthesis (diacylglyceryl transfer) in Polaribacter glomeratus

Class: Protein modification. Proteins placed by automatic annotation (unreviewed entries).

Member: phosphatidylglycerol--prolipoprotein diacylglyceryl transferase (EC 2.5.1.145). Genes: lgt (BTO16_04005, A0A2S7WW06), lgt (BTO16_06065, A0A2S7WX35)
  L-cysteinyl-[prolipoprotein] + a 1,2-diacyl-sn-glycero-3-phospho-(1'-sn-glycerol) = an S-1,2-diacyl-sn-glyceryl-L-cysteinyl-[prolipoprotein] + sn-glycerol 1-phosphate + H(+) [RHEA:56712]
